A KEGG organism pathway
Organism: Proteus mirabilis BB2000 (Prokaryotes > Bacteria > Enterobacteria > Proteus)
Genes are placed on KEGG's reference pathway by orthology. The organism may not use every step.

Genes
  fliE (BB2000_1722): flagellar hook-basal body complex protein [K02408]
  fliF (BB2000_1723): flagellar MS-ring protein [K02409]
  fliG (BB2000_1724): flagellar motor switch protein G [K02410]
  fliH (BB2000_1725): flagellar assembly protein H [K02411]
  fliI (BB2000_1726): flagellum-specific ATP synthase [K02412; EC 7.4.2.8]
  fliJ (BB2000_1727): flagellar biosynthesis chaperone [K02413]
  fliK (BB2000_1728): flagellar hook-length control protein [K02414]
  fliL (BB2000_1729): flagellar basal body-associated protein FliL [K02415]
  fliM (BB2000_1730): flagellar motor switch protein FliM [K02416]
  fliN (BB2000_1731): flagellar motor switch protein FliN [K02417]
  fliO (BB2000_1732): flagellar protein [K02418]
  fliP (BB2000_1733): flagellar biosynthetic protein [K02419]
  fliQ (BB2000_1734): flagellar biosynthetic protein [K02420]
  fliR (BB2000_1735): flagellar biosynthetic protein [K02421]
  flhA (BB2000_1752): flagellar biosynthesis protein FlhA [K02400]
  flhB (BB2000_1754): flagellar biosynthesis protein FlhB [K02401]
  flgA (BB2000_1748): flagella basal body P-ring formation protein [K02386]
  flgB (BB2000_1747): flagellar basal body rod protein FlgB [K02387]
  flgC (BB2000_1746): flagellar basal-body rod protein [K02388]
  flgD (BB2000_1745): basal-body rod modification protein [K02389]
  flgE (BB2000_1744): flagellar hook protein FlgE [K02390]
  flgF (BB2000_1743): flagellar basal-body rod protein [K02391]
  flgG (BB2000_1742): flagellar basal-body rod protein (distal rod protein) [K02392]
  flgH (BB2000_1741): flagellar basal body L-ring protein [K02393]
  flgI (BB2000_1740): flagellar basal body P-ring protein [K02394]
  flgJ (BB2000_1739): flagellar rod assembly protein/muramidase FlgJ [K02395]
  flgK (BB2000_1738): flagellar hook-associated protein 1 [K02396]
  flgL (BB2000_1737): flagellar hook-associated protein 3 (hook-filament junction protein) [K02397]
  fliC2 (BB2000_1712): flagellin 2 [K02406]
  fliC1 (BB2000_1713): flagellin 1 [K02406]
  fliD (BB2000_1714): flagellar capping protein [K02407]
  fliS (BB2000_1715): flagellar protein FliS [K02422]
  fliT (BB2000_1716): flagella protein [K02423]
  motA (BB2000_1766): flagellar motor protein MotA [K02556]
  motB (BB2000_1765): chemotaxis protein (motility protein B) [K02557]
  flgM (BB2000_1749): anti-sigma28 factor FlgM [K02398]
  flgN (BB2000_1750): flagella synthesis protein [K02399]
  fliZ (BB2000_1709): flagella biosynthesis protein FliZ [K02425]
  rpoD (BB2000_2508): RNA polymerase sigma factor RpoD [K03086]
  flhC (BB2000_1767): transcriptional activator FlhC [K02402]
  rpoN (BB2000_0091): RNA polymerase factor sigma-54 [K03092]
  fliA (BB2000_1710): flagellar biosynthesis sigma factor [K02405]

Name of this pathway: Flagellar assembly - Proteus mirabilis BB2000
KEGG pathway pmib02040
Class: Cellular Processes > Cell motility
